Lipoprotein biosynthesis (N-acyl transfer) in Agromyces binzhouensis

Class: Protein modification. Proteins placed by automatic annotation (unreviewed entries).

Member: apolipoprotein N-acyltransferase (EC 2.3.1.269). Genes: lnt (ESO86_08775, A0A4V1QSD3)
  N-terminal S-1,2-diacyl-sn-glyceryl-L-cysteinyl-[lipoprotein] + a glycerophospholipid = N-acyl-S-1,2-diacyl-sn-glyceryl-L-cysteinyl-[lipoprotein] + a 2-acyl-sn-glycero-3-phospholipid + H(+) [RHEA:48228]
